EMBL GEMs Shewanella violacea DSS12: Nucleotide Salvage Pathway
Organism: Shewanella violacea DSS12
127 reactions and 69 genes.
The model file names no subsystems; reactions are grouped by the subsystem or pathway that their identifiers have in BiGG, VMH, KEGG or MetaCyc, so a group may be only a fragment of its pathway.

reaction | equation | compartment | EC | gene rule | PMID
2',3'-cyclic-nucleotide phosphodiesterase (UMP) (periplasm) | 2',3'-Cyclic UMP + H2O → 3'-UMP + H+ | periplasm | 3.1.4.16 | WP_041420337.1 | -
3'-nucleotidase (UMP) (periplasm) | 3'-UMP + H2O → Phosphate + Uridine | periplasm | 3.1.3.6 | WP_041420337.1 | -
2',3'-cyclic-nucleotide phosphodiesterase (CMP) (periplasm) | 2',3'-Cyclic CMP + H2O → 3'-cmp + H+ | periplasm | 3.1.4.16 | WP_041420337.1 | -
3'-nucleotidase (CMP) (periplasm) | 3'-cmp + H2O → Cytidine + Phosphate | periplasm | 3.1.3.6 | WP_041420337.1 | -
2',3'-cyclic-nucleotide phosphodiesterase (AMP) (periplasm) | 2',3'-Cyclic AMP + H2O → 3'-AMP + H+ | periplasm | 3.1.4.16 | WP_041420337.1 | -
3'-nucleotidase (AMP) (periplasm) | 3'-AMP + H2O → Adenosine + Phosphate | periplasm | 3.1.3.6 | WP_041420337.1 | -
2',3'-cyclic-nucleotide phosphodiesterase (GMP) (periplasm) | 2',3'-Cyclic GMP + H2O → 3'-GMP + H+ | periplasm | 3.1.4.16 | WP_041420337.1 | -
3'-nucleotidase (GMP) (periplasm) | 3'-GMP + H2O → Guanosine + Phosphate | periplasm | 3.1.3.6 | WP_041420337.1 | -
Adenylate kinase | AMP + ATP ⇌ 2 ADP | cytosol | 2.7.4.3 | WP_013052048.1 | -
Adentylate kinase (GTP) | AMP + GTP ⇌ ADP + GDP | cytosol | 2.7.4.4 | WP_013052048.1 | -
Adenylate cyclase | ATP → CAMP + Diphosphate | cytosol | 4.6.1.1 | WP_013052387.1 or WP_013052570.1 or WP_013053103.1 | -
3',5'-cyclic-nucleotide phosphodiesterase | CAMP + H2O → AMP + H+ | cytosol | 3.1.4.53 | WP_013050132.1 or WP_013051678.1 | -
Ap4A synthetase | 2 ATP + H+ → P1,P4-Bis(5'-adenosyl) tetraphosphate + Diphosphate | cytosol | 2.7.7 | WP_013052837.1 | -
Ap4A hydrolase | P1,P4-Bis(5'-adenosyl) tetraphosphate + H2O → 2 ADP + 2 H+ | cytosol | 3.6.1.41 | WP_013050077.1 | -
ATP amine hydrolysis (spontaneous) | ATP + H+ + H2O → ITP + Ammonium | cytosol | 3.5.4.18 | none (spontaneous) | -
Adentylate kinase (ITP) | AMP + ITP ⇌ ADP + IDP | cytosol | - | WP_013052048.1 | -
Nucleoside-triphosphatase (ITP) | H2O + ITP → H+ + IDP + Phosphate | cytosol | 3.6.1.5 | WP_013049762.1 or WP_013049985.1 | -
Nucleoside triphosphate pyrophosphorylase (itp) | H2O + ITP → H+ + IMP + Diphosphate | cytosol | 3.6.1.8 | WP_013050320.1 | -
5'-nucleotidase (IMP) | H2O + IMP → Inosine + Phosphate | cytosol | 3.1.3.5 | WP_013052438.1 or WP_041419915.1 | -
Insosine kinase | ATP + Inosine → ADP + H+ + IMP | cytosol | 2.7.1.73 | WP_013052045.1 | -
Purine-nucleoside phosphorylase (Inosine) | Inosine + Phosphate ⇌ Hypoxanthine + Alpha-D-Ribose 1-phosphate | cytosol | 2.4.2.15 | WP_013052542.1 | -
Hypoxanthine dehydrogenase | H2O + Hypoxanthine + NAD+ → H+ + NADH + Xanthine | cytosol | 1.17.1.4 | WP_013052094.1 or WP_041420363.1 or WP_049791101.1 | -
Purine-nucleoside phosphorylase (Xanthosine) | Phosphate + Xanthosine ⇌ Alpha-D-Ribose 1-phosphate + Xanthine | cytosol | 2.4.2.1 | WP_013052542.1 | -
Purine-nucleoside phosphorylase (Adenosine) | Adenosine + Phosphate ⇌ Adenine + Alpha-D-Ribose 1-phosphate | cytosol | 2.4.2.1 | WP_013052542.1 | -
Adenine phosphoribosyltransferase | Adenine + 5-Phospho-alpha-D-ribose 1-diphosphate → AMP + Diphosphate | cytosol | 2.4.2.8 | WP_083779904.1 | -
Purine-nucleoside phosphorylase (Deoxyadenosine) | Deoxyadenosine + Phosphate ⇌ 2-Deoxy-D-ribose 1-phosphate + Adenine | cytosol | 2.4.2.1 | WP_013052542.1 | -
Deoxyuridine phosphorylase | Deoxyuridine + Phosphate ⇌ 2-Deoxy-D-ribose 1-phosphate + Uracil | cytosol | 2.4.2.4 | WP_013052542.1 or WP_013052544.1 | -
Purine-nucleoside phosphorylase (Deoxyguanosine) | Deoxyguanosine + Phosphate ⇌ 2-Deoxy-D-ribose 1-phosphate + Guanine | cytosol | 2.4.2.4 | WP_013052542.1 | -
Purine-nucleoside phosphorylase (Deoxyinosine) | Deoxyinosine + Phosphate ⇌ 2-Deoxy-D-ribose 1-phosphate + Hypoxanthine | cytosol | 2.4.2.4 | WP_013052542.1 | -
Thymidine phosphorylase | Phosphate + Thymidine ⇌ 2-Deoxy-D-ribose 1-phosphate + Thymine | cytosol | 2.4.2.4 | WP_013052544.1 | -
Hypoxanthine phosphoribosyltransferase (Hypoxanthine) | Hypoxanthine + 5-Phospho-alpha-D-ribose 1-diphosphate → IMP + Diphosphate | cytosol | 2.4.2.8 | WP_013050036.1 or WP_013052895.1 | -
Guanine phosphoribosyltransferase | Guanine + 5-Phospho-alpha-D-ribose 1-diphosphate → GMP + Diphosphate | cytosol | 2.4.2.8 | WP_013050036.1 or WP_013052895.1 | -
Guanylate kinase (GMP:ATP) | ATP + GMP ⇌ ADP + GDP | cytosol | 2.7.4.8 | WP_013053338.1 | -
5'-nucleotidase (GMP) | GMP + H2O → Guanosine + Phosphate | cytosol | 3.1.3.5 | WP_013052438.1 or WP_041419745.1 or WP_041419915.1 | -
Guanosine kinase | ATP + Guanosine → ADP + GMP + H+ | cytosol | 2.7.1.73 | WP_013052045.1 | -
Purine-nucleoside phosphorylase (Guanosine) | Guanosine + Phosphate ⇌ Guanine + Alpha-D-Ribose 1-phosphate | cytosol | 2.4.2.15 | WP_013052542.1 | -
Pyrimidine-nucleoside phosphorylase (uracil) | Phosphate + Uridine ⇌ Alpha-D-Ribose 1-phosphate + Uracil | cytosol | 2.4.2.3 | WP_013053147.1 | -
Uracil phosphoribosyltransferase | 5-Phospho-alpha-D-ribose 1-diphosphate + Uracil → Diphosphate + UMP | cytosol | 2.4.2.9 | WP_013051058.1 | -
5'-nucleotidase (UMP) | H2O + UMP → Phosphate + Uridine | cytosol | 3.1.3.5 | WP_013052438.1 or WP_013053176.1 or WP_041419745.1 or WP_041419915.1 | -
Uridine kinase (GTP:Uridine) | GTP + Uridine → GDP + H+ + UMP | cytosol | 2.7.1.48 | WP_013051850.1 | -
UMP kinase | ATP + UMP ⇌ ADP + UDP | cytosol | 2.7.4.4 | WP_013050516.1 or WP_041419849.1 | -
Xanthine dehydrogenase | H2O + NAD+ + Xanthine → H+ + NADH + Urate | cytosol | 1.17.1.4 | WP_013052094.1 or WP_041420363.1 or WP_049791101.1 | -
Xanthine phosphoribosyltransferase | 5-Phospho-alpha-D-ribose 1-diphosphate + Xanthine → Diphosphate + Xanthosine 5'-phosphate | cytosol | 2.4.2.8 | WP_013050036.1 | -
5'-nucleotidase (XMP) | H2O + Xanthosine 5'-phosphate → Phosphate + Xanthosine | cytosol | 3.1.3.5 | WP_013052438.1 or WP_041419745.1 or WP_041419915.1 | -
Cytosine deaminase | Cytosine + H+ + H2O → Ammonium + Uracil | cytosol | 3.5.4.1 | WP_041420242.1 | -
Cytidylate kinase (CMP) | ATP + CMP ⇌ ADP + CDP | cytosol | 2.7.4.25 | WP_041419849.1 | -
Nucleoside-diphosphate kinase (ATP:CDP) | ATP + CDP ⇌ ADP + CTP | cytosol | 2.7.4.6 | WP_013050876.1 or WP_013052048.1 | -
Nucleoside-triphosphatase (CTP) | CTP + H2O → CDP + H+ + Phosphate | cytosol | 3.6.1.5 | WP_013049762.1 | -
Ribonucleoside-diphosphate reductase (CDP) | CDP + Reduced thioredoxin → DCDP + H2O + Oxidized thioredoxin | cytosol | 1.17.4.1 | WP_013053092.1 or (WP_013051339.1 and WP_013051340.1) or (WP_013051339.1 and WP_013051340.1 and WP_013053092.1) | -
Cytidylate kinase (dCMP) | ATP + DCMP ⇌ ADP + DCDP | cytosol | 2.7.4.25 | WP_041419849.1 | -
Nucleoside-diphosphate kinase (ATP:dCDP) | ATP + DCDP ⇌ ADP + DCTP | cytosol | 2.7.4.6 | WP_013050876.1 or WP_013052048.1 | -
DCTP deaminase | DCTP + H+ + H2O → DUTP + Ammonium | cytosol | 3.5.4.13 | WP_013052792.1 | -
DUTP diphosphatase | DUTP + H2O → DUMP + H+ + Diphosphate | cytosol | 3.6.1.23 | WP_013053323.1 | -
5'-nucleotidase (dUMP) | DUMP + H2O → Deoxyuridine + Phosphate | cytosol | 3.1.3.89 | WP_013051304.1 or WP_013052438.1 or WP_013053176.1 or WP_041419745.1 or WP_041419915.1 | -
Deoxyuridine kinase (ATP:Deoxyuridine) | ATP + Deoxyuridine → ADP + DUMP + H+ | cytosol | 2.7.1.21 | WP_013050553.1 | -
Thymidylate synthase | DUMP + 5,10-Methylenetetrahydrofolate → 7,8-Dihydrofolate + DTMP | cytosol | 2.1.1.45 | WP_013050207.1 or WP_013051337.1 | -
DTMP kinase | ATP + DTMP ⇌ ADP + DTDP | cytosol | 2.7.4.9 | WP_013051846.1 | -
Nucleoside-diphosphate kinase (ATP:dTDP) | ATP + DTDP ⇌ ADP + DTTP | cytosol | 2.7.4.6 | WP_013050876.1 or WP_013052048.1 | -
Nucleoside triphosphate pyrophosphorylase (dttp) | DTTP + H2O → DTMP + H+ + Diphosphate | cytosol | 3.6.1.19 | WP_049791112.1 | -
5'-nucleotidase (dTMP) | DTMP + H2O → Phosphate + Thymidine | cytosol | 3.1.3.89 | WP_013051304.1 or WP_013052438.1 or WP_013053176.1 or WP_041419745.1 or WP_041419915.1 | -
Thymidine kinase (ATP:thymidine) | ATP + Thymidine → ADP + DTMP + H+ | cytosol | 2.7.1.21 | WP_013050553.1 | -
Uridylate kinase (dUMP) | ATP + DUMP ⇌ ADP + DUDP | cytosol | 2.7.4.9 | WP_013050516.1 | -
Nucleoside-diphosphate kinase (ATP:dUDP) | ATP + DUDP ⇌ ADP + DUTP | cytosol | 2.7.4.6 | WP_013050876.1 or WP_013052048.1 | -
Nucleoside triphosphate pyrophosphorylase (dctp) | DCTP + H2O → DCMP + H+ + Diphosphate | cytosol | 3.6.1.65 | WP_049791112.1 | -
5'-nucleotidase (dCMP) | DCMP + H2O → Deoxycytidine + Phosphate | cytosol | 3.1.3.89 | WP_013051304.1 or WP_013052438.1 or WP_041419745.1 or WP_041419915.1 | -
Deoxycytidine deaminase | Deoxycytidine + H+ + H2O → Deoxyuridine + Ammonium | cytosol | 3.5.4.5 | WP_013051812.1 | -
Nucleoside triphosphate pyrophosphorylase (ctp) | CTP + H2O → CMP + H+ + Diphosphate | cytosol | 3.6.1.8 | WP_049791112.1 | -
Ribonucleoside triphosphate reductase  CTP | CTP + Reduced thioredoxin → DCTP + H2O + Oxidized thioredoxin | cytosol | 1.17.4.2 | WP_013050555.1 or WP_013052200.1 | -
Ribonucleoside-triphosphate reductase (CTP) (flavodoxin) | CTP + Flavodoxin (reduced) - obsolete → DCTP + H2O + Flavodoxin (oxidized) - obsolete | cytosol | - | (WP_013051309.1 and WP_013052200.1) or (WP_013050060.1 and WP_013051309.1 and WP_013052199.1 and WP_013052200.1) | -
Ribonucleoside-triphosphate reductase (CTP) (flavodoxin) | CTP + 2 Flavodoxin reduced + 2 H+ → DCTP + 2 Flavodoxin semi oxidized + H2O | cytosol | - | (WP_013051309.1 and WP_013052200.1) or (WP_013050060.1 and WP_013051309.1 and WP_013052199.1 and WP_013052200.1) | -
Diguanylate cyclase | 2 GTP → 2 Diphosphate + Cyclic diguanosine monophosphate | cytosol | - | WP_013049486.1 or WP_013049553.1 or WP_013049879.1 or WP_013050433.1 or WP_013050533.1 or WP_013050612.1 or WP_013051118.1 or WP_013051494.1 or WP_013052156.1 or WP_013052494.1 or WP_041419573.1 or WP_041420076.1 or WP_083779932.1 | -
GTP amine hydrolysis (spontaneous) | GTP + H+ + H2O → Ammonium + XTP | cytosol | - | none (spontaneous) | -
Nucleoside triphosphate pyrophosphorylase (xtp) | H2O + XTP → H+ + Diphosphate + Xanthosine 5'-phosphate | cytosol | 3.6.1.66 | WP_013050320.1 | -
Guanylate cyclase | GTP → 3',5'-Cyclic GMP + Diphosphate | cytosol | 4.6.1.2 | WP_013052570.1 | -
3',5'-cyclic-nucleotide phosphodiesterase | 3',5'-Cyclic GMP + H2O → GMP + H+ | cytosol | 3.1.4.35 | WP_013050132.1 | -
Linear diguanylate phosphodiesterase | H2O + 5-Phosphoguanylyl(3->5)guanosine → 2 GMP + H+ | cytosol | - | - | -
Nucleoside-diphosphate kinase (ATP:GDP) | ATP + GDP ⇌ ADP + GTP | cytosol | 2.7.4.6 | WP_013050876.1 or WP_013052048.1 | -
Nucleoside-diphosphate kinase (ATP:UDP) | ATP + UDP ⇌ ADP + UTP | cytosol | 2.7.4.6 | WP_013050876.1 or WP_013052048.1 | -
Nucleoside triphosphate pyrophosphorylase (utp) | H2O + UTP → H+ + Diphosphate + UMP | cytosol | 3.6.1.8 | WP_049791112.1 | -
Ribonucleoside triphosphate reductase  UTP | Reduced thioredoxin + UTP → DUTP + H2O + Oxidized thioredoxin | cytosol | 1.17.4.2 | WP_013050555.1 or WP_013052200.1 | -
Ribonucleoside-triphosphate reductase (UTP) (flavodoxin) | UTP + Flavodoxin (reduced) - obsolete → DUTP + H2O + Flavodoxin (oxidized) - obsolete | cytosol | - | (WP_013051309.1 and WP_013052200.1) or (WP_013050060.1 and WP_013051309.1 and WP_013052199.1 and WP_013052200.1) | -
Ribonucleoside-triphosphate reductase (UTP) (flavodoxin) | 2 Flavodoxin reduced + 2 H+ + UTP → DUTP + 2 Flavodoxin semi oxidized + H2O | cytosol | - | (WP_013051309.1 and WP_013052200.1) or (WP_013050060.1 and WP_013051309.1 and WP_013052199.1 and WP_013052200.1) | -
Nicotinate-nucleotide adenylyltransferase | ATP + H+ + Nicotinate D-ribonucleotide ⇌ Deamino-NAD+ + Diphosphate | cytosol | 2.7.7.18 | WP_013052669.1 | -
5'-nucleotidase (XMP) | H2O + Xanthosine 5'-phosphate → Phosphate + Xanthosine | periplasm | 3.1.3.5 | WP_041419915.1 | -
5'-nucleotidase (IMP) | H2O + IMP → Inosine + Phosphate | periplasm | 3.1.3.5 | WP_041419915.1 | -
5'-nucleotidase (dIMP) (periplasm) | DIMP + H2O → Deoxyinosine + Phosphate | periplasm | - | WP_041419915.1 | -
5'-nucleotidase (dUMP) | DUMP + H2O → Deoxyuridine + Phosphate | periplasm | 3.1.3.89 | WP_041419915.1 | -
5'-nucleotidase (UMP) | H2O + UMP → Phosphate + Uridine | periplasm | 3.1.3.5 | WP_041419915.1 | -
5'-nucleotidase (dCMP) | DCMP + H2O → Deoxycytidine + Phosphate | periplasm | 3.1.3.89 | WP_041419915.1 | -
5'-nucleotidase (CMP) | CMP + H2O → Cytidine + Phosphate | cytosol | 3.1.3.91 | WP_013049309.1 or WP_013052438.1 or WP_041419745.1 or WP_041419915.1 | -
Cytidine deaminase | Cytidine + H+ + H2O → Ammonium + Uridine | cytosol | 3.5.4.5 | WP_013051812.1 | -
Cytidine kinase (GTP) | Cytidine + GTP → CMP + GDP + H+ | cytosol | 2.7.1.48 | WP_013051850.1 | -
5'-nucleotidase (CMP) | CMP + H2O → Cytidine + Phosphate | periplasm | 3.1.3.91 | WP_041419915.1 | -
5'-nucleotidase (dTMP) | DTMP + H2O → Phosphate + Thymidine | periplasm | 3.1.3.89 | WP_041419915.1 | -
5'-nucleotidase (dAMP) | DAMP + H2O → Deoxyadenosine + Phosphate | periplasm | 3.1.3.89 | WP_041419915.1 | -
5'-nucleotidase (AMP) | AMP + H2O → Adenosine + Phosphate | cytosol | 3.1.3.5 | WP_013049309.1 or WP_013052438.1 or WP_041419745.1 or WP_041419915.1 | -
Adenosine deaminase | Adenosine + H+ + H2O → Inosine + Ammonium | cytosol | 3.5.4.4 | WP_013052719.1 | -
Adenosine kinase | Adenosine + ATP → ADP + AMP + H+ | cytosol | 2.7.1.74 | WP_013052048.1 | -
5'-nucleotidase (AMP) | AMP + H2O → Adenosine + Phosphate | periplasm | 3.1.3.5 | WP_041419915.1 | -
5'-nucleotidase (dGMP) | DGMP + H2O → Deoxyguanosine + Phosphate | periplasm | 3.1.3.89 | WP_041419915.1 | -
5'-nucleotidase (GMP) | GMP + H2O → Guanosine + Phosphate | periplasm | 3.1.3.5 | WP_041419915.1 | -
Nucleoside-triphosphatase (GTP) | GTP + H2O → GDP + H+ + Phosphate | cytosol | 3.6.5.6 | WP_013049762.1 | -
Nucleoside triphosphate pyrophosphorylase (gtp) | GTP + H2O → GMP + H+ + Diphosphate | cytosol | 3.6.1.8 | WP_013049537.1 or WP_049791112.1 | -
Nucleoside triphosphate pyrophosphorylase (atp) | ATP + H2O → AMP + H+ + Diphosphate | cytosol | 3.6.1.8 | WP_049791112.1 | -
Nucleoside triphosphate tripolyhydrolase | GTP + H2O → Guanosine + Inorganic triphosphate | cytosol | - | WP_013051303.1 | -
Ribonucleoside-diphosphate reductase (ADP) | ADP + Reduced thioredoxin → DADP + H2O + Oxidized thioredoxin | cytosol | 1.17.4.1 | WP_013053092.1 or (WP_013051339.1 and WP_013051340.1) or (WP_013051339.1 and WP_013051340.1 and WP_013053092.1) | -
Deoxyadenylate kinase | ATP + DAMP ⇌ ADP + DADP | cytosol | 2.7.4.3 | WP_013050172.1 or WP_013052048.1 | -
Nucleoside-diphosphate kinase (ATP:dADP) | ATP + DADP ⇌ ADP + DATP | cytosol | 2.7.4.6 | WP_013050876.1 or WP_013052048.1 | -
DATP amine hydrolysis (spontaneous) | DATP + H+ + H2O → DITP + Ammonium | cytosol | - | none (spontaneous) | -
Nucleoside triphosphate pyrophosphorylase (ditp) | DITP + H2O → DIMP + H+ + Diphosphate | cytosol | 3.6.1.66 | WP_013050320.1 | -
5'-nucleotidase (dIMP) | DIMP + H2O → Deoxyinosine + Phosphate | cytosol | - | WP_013051304.1 or WP_013052438.1 | -
Nucleoside triphosphate pyrophosphorylase (datp) | DATP + H2O → DAMP + H+ + Diphosphate | cytosol | 3.6.1.19 | WP_049791112.1 | -
5'-nucleotidase (dAMP) | DAMP + H2O → Deoxyadenosine + Phosphate | cytosol | 3.1.3.89 | WP_013051304.1 or WP_013052438.1 or WP_041419745.1 or WP_041419915.1 | -
Deoxyadenosine deaminase | Deoxyadenosine + H+ + H2O → Deoxyinosine + Ammonium | cytosol | 3.5.4.4 | WP_013052719.1 | -
Ribonucleoside-diphosphate reductase (GDP) | GDP + Reduced thioredoxin → DGDP + H2O + Oxidized thioredoxin | cytosol | 1.17.4.1 | WP_013053092.1 or (WP_013051339.1 and WP_013051340.1) or (WP_013051339.1 and WP_013051340.1 and WP_013053092.1) | -
Deoxyguanylate kinase (dGMP:ATP) | ATP + DGMP ⇌ ADP + DGDP | cytosol | 2.7.4.8 | WP_013053338.1 | -
Nucleoside-diphosphate kinase (ATP:dGDP) | ATP + DGDP ⇌ ADP + DGTP | cytosol | 2.7.4.6 | WP_013050876.1 or WP_013052048.1 | -
Nucleoside triphosphate pyrophosphorylase (dgtp) | DGTP + H2O → DGMP + H+ + Diphosphate | cytosol | 3.6.1.19 | WP_013049537.1 or WP_049791112.1 | -
5'-nucleotidase (dGMP) | DGMP + H2O → Deoxyguanosine + Phosphate | cytosol | 3.1.3.89 | WP_013051304.1 or WP_013052438.1 or WP_041419745.1 or WP_041419915.1 | -
Nucleoside triphosphate tripolyhydrolase | DGTP + H2O → Deoxyguanosine + Inorganic triphosphate | cytosol | 3.1.5.1 | WP_013051303.1 | -
Ribonucleoside-diphosphate reductase (UDP) | Reduced thioredoxin + UDP → DUDP + H2O + Oxidized thioredoxin | cytosol | 1.17.4.1 | WP_013053092.1 or (WP_013051339.1 and WP_013051340.1) or (WP_013051339.1 and WP_013051340.1 and WP_013053092.1) | -
Ribonucleoside triphosphate reductase  ATP | ATP + Reduced thioredoxin → DATP + H2O + Oxidized thioredoxin | cytosol | 1.17.4.2 | WP_013050555.1 or WP_013052200.1 | -
Ribonucleoside-triphosphate reductase (ATP) (flavodoxin) | ATP + Flavodoxin (reduced) - obsolete → DATP + H2O + Flavodoxin (oxidized) - obsolete | cytosol | - | (WP_013051309.1 and WP_013052200.1) or (WP_013050060.1 and WP_013051309.1 and WP_013052199.1 and WP_013052200.1) | -
Ribonucleoside-triphosphate reductase (ATP) (flavodoxin) | ATP + 2 Flavodoxin reduced + 2 H+ → DATP + 2 Flavodoxin semi oxidized + H2O | cytosol | - | (WP_013051309.1 and WP_013052200.1) or (WP_013050060.1 and WP_013051309.1 and WP_013052199.1 and WP_013052200.1) | -
Ribonucleoside triphosphate reductase  GTP | GTP + Reduced thioredoxin → DGTP + H2O + Oxidized thioredoxin | cytosol | 1.17.4.2 | WP_013050555.1 or WP_013052200.1 | -
Ribonucleoside-triphosphate reductase (GTP) (flavodoxin) | GTP + Flavodoxin (reduced) - obsolete → DGTP + H2O + Flavodoxin (oxidized) - obsolete | cytosol | - | (WP_013051309.1 and WP_013052200.1) or (WP_013050060.1 and WP_013051309.1 and WP_013052199.1 and WP_013052200.1) | -
Ribonucleoside-triphosphate reductase (GTP) (flavodoxin) | 2 Flavodoxin reduced + GTP + 2 H+ → DGTP + 2 Flavodoxin semi oxidized + H2O | cytosol | - | (WP_013051309.1 and WP_013052200.1) or (WP_013050060.1 and WP_013051309.1 and WP_013052199.1 and WP_013052200.1) | -

Genes: WP_041420337.1, WP_013052719.1, WP_013052048.1, WP_013052387.1, WP_013052570.1, WP_013053103.1, WP_083779904.1, WP_013050077.1, WP_013052837.1, WP_041420242.1, WP_013051812.1, WP_013051850.1, WP_041419849.1, WP_013050172.1, WP_013052792.1, WP_013053338.1, WP_013049486.1, WP_013049553.1, WP_013049879.1, WP_013050433.1, WP_013050533.1, WP_013050612.1, WP_013051118.1, WP_013051494.1, WP_013052156.1, WP_013052494.1, WP_041419573.1, WP_041420076.1, WP_083779932.1, WP_013051846.1, WP_013050553.1, WP_013052542.1, WP_013052544.1, WP_013053323.1, WP_013052045.1, WP_013050036.1, WP_013052895.1, WP_013052094.1, WP_041420363.1, WP_049791101.1, WP_013050876.1, WP_013052669.1, WP_013051304.1, WP_013052438.1, WP_013053176.1, WP_041419745.1, WP_041419915.1, WP_013049309.1, WP_013049762.1, WP_013049985.1, WP_013049537.1, WP_049791112.1, WP_013050320.1, WP_013051303.1, WP_013050132.1, WP_013051678.1, WP_013053147.1, WP_013053092.1, WP_013051339.1, WP_013051340.1, WP_013050555.1, WP_013052200.1, WP_013051309.1, WP_013050060.1, WP_013052199.1, WP_013050207.1, WP_013051337.1, WP_013050516.1, WP_013051058.1